Vesicle trafficking > post-Golgi trafficking > target membrane fusion > membrane fusion complexes > Qa-type SNARE components > SYP8-group component
Salvia bowleyana, MapMan bin assignment (PLAZA 5.0)

Identifier: 22.3.5.1.1.5
Parent bin: Vesicle trafficking > post-Golgi trafficking > target membrane fusion > membrane fusion complexes > Qa-type SNARE components

Genes assigned to this bin (1):
- SalBow6G7043
